Organism: Pantoea rodasii. Proteins placed by automatic annotation (unreviewed entries).

Sub-pathway: formate from pyruvate
Step 1 of 1: formate C-acetyltransferase (EC 2.3.1.54). Genes: pflB (PRCB_15915, A0A2M9WBI2)
  formate + acetyl-CoA = pyruvate + CoA [RHEA:11844]

Pathway: pyruvate fermentation (fermentation) in Pantoea rodasii.
